Organism: Tepidimonas charontis. Proteins placed by automatic annotation (unreviewed entries).

Sub-pathway: L-leucine from 3-methyl-2-oxobutanoate
Step 1 of 4: 2-isopropylmalate synthase (EC 2.3.3.13). Genes: leuA (Tchar_00042, A0A554XKR7)
  3-methyl-2-oxobutanoate + acetyl-CoA + H2O = (2S)-2-isopropylmalate + CoA + H(+) [RHEA:21524]
Step 2 of 4: 3-isopropylmalate dehydratase (EC 4.2.1.33). Genes: leuD1 (Tchar_02344, A0A554X5E0), leuC (Tchar_02346, A0A554X5E7)
  (2R,3S)-3-isopropylmalate = (2S)-2-isopropylmalate [RHEA:32287]
Step 3 of 4: 3-isopropylmalate dehydrogenase (EC 1.1.1.85). Genes: leuB (Tchar_02343, A0A554X5D4)
  (2R,3S)-3-isopropylmalate + NAD(+) = 4-methyl-2-oxopentanoate + CO2 + NADH [RHEA:32271]
Step 4 of 4: branched-chain-amino-acid transaminase (EC 2.6.1.42). Genes: ilvE (Tchar_00290, A0A554XK93)
  L-leucine + 2-oxoglutarate = 4-methyl-2-oxopentanoate + L-glutamate [RHEA:18321]
  L-valine + 2-oxoglutarate = 3-methyl-2-oxobutanoate + L-glutamate [RHEA:24813]
  L-isoleucine + 2-oxoglutarate = (S)-3-methyl-2-oxopentanoate + L-glutamate [RHEA:24801]

Pathway: L-leucine biosynthesis (amino-acid biosynthesis) in Tepidimonas charontis.
